One subsystem of EMBL GEMs Deinococcus pimensis DSM 21231, a genome-scale metabolic model of Deinococcus pimensis DSM 21231: 10 reactions and 14 genes.
The model file names no subsystems; reactions are grouped by the subsystem or pathway that their identifiers have in BiGG, VMH, KEGG or MetaCyc, so a group may be only a fragment of its pathway.

1. Glucose dehydrogenase (ubiquinone-8 as acceptor) (periplasm)
   Ubiquinone-8 [cytosol] + D-Glucose [periplasm] + H2O [periplasm] → Ubiquinol-8 [cytosol] + D-Gluconate [periplasm] + H+ [periplasm]
   Genes: WP_027481779.1

2. L-Lactate dehydrogenase (ubiquinone), EC 1.1.2.3
   L-Lactate + Ubiquinone-8 → Pyruvate + Ubiquinol-8  (cytosol)
   Genes: WP_027482290.1 and WP_027482291.1 and WP_027482292.1

3. NADPH Quinone Reductase (Ubiquinone-8)
   H+ + Nicotinamide adenine dinucleotide phosphate - reduced + Ubiquinone-8 → Nicotinamide adenine dinucleotide phosphate + Ubiquinol-8  (cytosol)
   Genes: WP_027482761.1 or WP_045235109.1

4. NADPH Quinone Reductase (2-Demethylmenaquinone-8)
   2-Demethylmenaquinone 8 + H+ + Nicotinamide adenine dinucleotide phosphate - reduced → 2-Demethylmenaquinol 8 + Nicotinamide adenine dinucleotide phosphate  (cytosol)
   Genes: WP_045235109.1

5. QRr
   H+ + Nicotinamide adenine dinucleotide phosphate - reduced + Ubiquinone → Nicotinamide adenine dinucleotide phosphate + Ubiquinol  (cytosol)
   Genes: WP_027482550.1

6. Thioredoxin reductase (NADPH), EC 1.8.1.9
   H+ + Nicotinamide adenine dinucleotide phosphate - reduced + Oxidized thioredoxin → Nicotinamide adenine dinucleotide phosphate + Reduced thioredoxin  (cytosol)
   Genes: WP_027480933.1 or WP_027482209.1 or WP_027483412.1 or WP_045234570.1 or WP_052351581.1 or WP_084474468.1

7. L-Lactate dehydrogenase (menaquinone), EC 1.1.2.3
   L-Lactate + Menaquinone 8 → Menaquinol 8 + Pyruvate  (cytosol)
   Genes: WP_027482290.1 and WP_027482291.1 and WP_027482292.1

8. Nitrate reductase (Menaquinol-8)
   2 H+ [cytosol] + Menaquinol 8 [cytosol] + Nitrate [cytosol] → H2O [cytosol] + Menaquinone 8 [cytosol] + Nitrite [cytosol] + 2 H+ [extracellular space]

9. NADH dehydrogenase (menaquinone-8 & 0 protons)
   H+ + Menaquinone 8 + Nicotinamide adenine dinucleotide - reduced → Menaquinol 8 + Nicotinamide adenine dinucleotide  (cytosol)
   Genes: WP_027481601.1

10. NADPH Quinone Reductase (Menaquinone-8)
   H+ + Menaquinone 8 + Nicotinamide adenine dinucleotide phosphate - reduced → Menaquinol 8 + Nicotinamide adenine dinucleotide phosphate  (cytosol)
   Genes: WP_027481601.1 or WP_045235109.1

Subsystem: Oxidative Phosphorylation